# Protein biosynthesis > aminoacyl-tRNA synthetase activities > phenylalanine-tRNA ligase heterodimer

Organism: Lactuca sativa
Source: MapMan bin assignment (PLAZA 5.0)

Protein biosynthesis > aminoacyl-tRNA synthetase activities > phenylalanine-tRNA ligase heterodimer > subunit alpha (1):
Lsat_1_v5_gn_2_67440

Protein biosynthesis > aminoacyl-tRNA synthetase activities > phenylalanine-tRNA ligase heterodimer > subunit beta (1):
Lsat_1_v5_gn_1_11920

Identifier: 17.2.16
Parent bin: Protein biosynthesis > aminoacyl-tRNA synthetase activities
Child terms with annotated genes: Protein biosynthesis > aminoacyl-tRNA synthetase activities > phenylalanine-tRNA ligase heterodimer > subunit alpha (1); Protein biosynthesis > aminoacyl-tRNA synthetase activities > phenylalanine-tRNA ligase heterodimer > subunit beta (1)
